Organism: Homo sapiens

Predicted complexes listed under this subunit:
TSEN54, [this subunit], TSEN15, TSEN34, GREB1L [hu.MAP2]

Subunit: TSEN2